# Peroxisome - Pseudomonas synxantha LBUM223
KEGG pathway pfb04146
Organism: Pseudomonas synxantha LBUM223 (Prokaryotes > Bacteria > other Gammaproteobacteria > Pseudomonas)
Genes are placed on KEGG's reference pathway by orthology. The organism may not use every step.
Class: Cellular Processes > Transport and catabolism

Peroxisomes are essential organelles that play a key role in redox signalling and lipid homeostasis. They contribute to many crucial metabolic processes such as fatty acid oxidation, biosynthesis of ether lipids and free radical detoxification. The biogenesis of peroxisomes starts with the early peroxins PEX3, PEX16 and PEX19 and proceeds via several steps. The import of membrane proteins into peroxisomes needs PEX19 for recognition, targeting and insertion via docking at PEX3. Matrix proteins in the cytosol are recognized by peroxisomal targeting signals (PTS) and transported to the docking complex at the peroxisomal membrane. Peroxisomes' deficiencies lead to severe and often fatal inherited peroxisomal disorders (PD). PDs are usually classified in two groups. The first group is disorders of peroxisome biogenesis which include Zellweger syndrome, and the second group is single peroxisomal enzyme deficiencies.

[Genes]
- VO64_0879: Alpha-methylacyl-CoA racemase [K01796; EC 5.1.99.4]
- VO64_0635: Long-chain-fatty-acid--CoA ligase [K01897; EC 6.2.1.3]
- VO64_1441: Long-chain-fatty-acid--CoA ligase [K01897; EC 6.2.1.3]
- VO64_1683: Long-chain-fatty-acid--CoA ligase [K01897; EC 6.2.1.3]
- VO64_1684: Long-chain-fatty-acid--CoA ligase [K01897; EC 6.2.1.3]
- VO64_0109: NADH pyrophosphatase [K03426; EC 3.6.1.22]
- VO64_0898: Isocitrate dehydrogenase-NADP [K00031; EC 1.1.1.42]
- VO64_0899: Isocitrate dehydrogenase Monomeric isocitrate dehydrogenase [K00031; EC 1.1.1.42]
- VO64_0968: Hydroxymethylglutaryl-CoA lyase [K01640; EC 4.1.3.4]
- VO64_0979: Catalase [K03781; EC 1.11.1.6]
- VO64_2177: Catalase [K03781; EC 1.11.1.6]
- VO64_2387: Catalase [K03781; EC 1.11.1.6]
- VO64_3120: Catalase [K03781; EC 1.11.1.6]
- VO64_1706: Superoxide dismutase [K04564; EC 1.15.1.1]
- VO64_3958: Manganese superoxide dismutase [K04564; EC 1.15.1.1]
